Pathway: Pentose phosphate pathway - Helicobacter ailurogastricus
KEGG pathway hail00030
Organism: Helicobacter ailurogastricus (Prokaryotes > Bacteria > Campylobacterota > Helicobacter)
The steps and any description are KEGG's general ones. This genome's genes are matched to them by orthology.
Class: Metabolism > Carbohydrate metabolism

The pentose phosphate pathway is a process of glucose turnover that produces NADPH as reducing equivalents and pentoses as essential parts of nucleotides. There are two different phases in the pathway. One is irreversible oxidative phase in which glucose-6P is converted to ribulose-5P by oxidative decarboxylation, and NADPH is generated. The other is reversible non-oxidative phase in which phosphorylated sugars are interconverted to generate xylulose-5P, ribulose-5P, and ribose-5P. Phosphoribosyl pyrophosphate (PRPP) formed from ribose-5P is an activated compound used in the biosynthesis of histidine and purine/pyrimidine nucleotides. This pathway map also shows the Entner-Doudoroff pathway where 6-P-gluconate is dehydrated and then cleaved into pyruvate and glyceraldehyde-3P.

Pentose phosphate pathway, non-oxidative phase, fructose-6P => ribose-5P (module M00007, complete in this genome)
1. D-Fructose 6-phosphate + D-Glyceraldehyde 3-phosphate <=> D-Erythrose 4-phosphate + D-Xylulose 5-phosphate (R01067, EC 2.2.1.1). Catalysed by transketolase: ASB7_13420.
2. D-Erythrose 4-phosphate + D-Fructose 6-phosphate <=> Sedoheptulose 7-phosphate + D-Glyceraldehyde 3-phosphate. Sedoheptulose 7-phosphate + D-Glyceraldehyde 3-phosphate <=> D-Erythrose 4-phosphate + D-Fructose 6-phosphate (R08575, EC 2.2.1.2). Catalysed by transaldolase: tal (ASB7_13010).
3. Sedoheptulose 7-phosphate + D-Glyceraldehyde 3-phosphate <=> D-Ribose 5-phosphate + D-Xylulose 5-phosphate (R01641, EC 2.2.1.1). Catalysed by transketolase: ASB7_13420.
4. D-Xylulose 5-phosphate <=> D-Ribulose 5-phosphate. D-Ribulose 5-phosphate <=> D-Xylulose 5-phosphate (R01529, EC 5.1.3.1). Catalysed by ribulose-phosphate 3-epimerase: ASB7_08740.
5. D-Ribulose 5-phosphate <=> D-Ribose 5-phosphate. D-Ribose 5-phosphate <=> D-Ribulose 5-phosphate (R01056, EC 5.3.1.6). Catalysed by ribose 5-phosphate isomerase B: ASB7_11340.

Entner-Doudoroff pathway, glucose-6P => glyceraldehyde-3P + pyruvate (module M00008, complete in this genome)
1. beta-D-Glucose 6-phosphate => D-Glucono-1,5-lactone 6-phosphate. beta-D-Glucose 6-phosphate + NADP+ <=> D-Glucono-1,5-lactone 6-phosphate + NADPH + H+ (R02736, EC 1.1.1.363, 1.1.1.49). Catalysed by glucose-6-phosphate 1-dehydrogenase: zwf (ASB7_14490).
2. D-Glucono-1,5-lactone 6-phosphate => 6-Phospho-D-gluconate. D-Glucono-1,5-lactone 6-phosphate + H2O <=> 6-Phospho-D-gluconate (R02035, EC 3.1.1.31). Catalysed by 6-phosphogluconolactonase: pgl (ASB7_14480).
3. 6-Phospho-D-gluconate => 2-Dehydro-3-deoxy-6-phospho-D-gluconate. 6-Phospho-D-gluconate <=> 2-Dehydro-3-deoxy-6-phospho-D-gluconate + H2O (R02036, EC 4.2.1.12). Catalysed by phosphogluconate dehydratase: edd (ASB7_14500).
4. 2-Dehydro-3-deoxy-6-phospho-D-gluconate <=> D-Glyceraldehyde 3-phosphate + Pyruvate (R05605, EC 4.1.2.14). Catalysed by 2-dehydro-3-deoxyphosphogluconate aldolase / (4S)-4-hydroxy-2-oxoglutarate aldolase: ASB7_14510.

Pentose phosphate pathway (Pentose phosphate cycle) (module M00004, partly present)
1. beta-D-Glucose 6-phosphate => D-Glucono-1,5-lactone 6-phosphate. Reaction R02736 (zwf), as in step 1 of module M00008. Alternatively: beta-D-Glucose 6-phosphate + NAD+ <=> D-Glucono-1,5-lactone 6-phosphate + NADH + H+ (R10907, EC 1.1.1.363). Catalysed by glucose-6-phosphate 1-dehydrogenase: zwf.
2. D-Glucono-1,5-lactone 6-phosphate => 6-Phospho-D-gluconate. Reaction R02035 (pgl), as in step 2 of module M00008.
3. 6-Phospho-D-gluconate => D-Ribulose 5-phosphate. Reaction R01528 or R10221. No gene is listed for this step.
4. D-Ribulose 5-phosphate <=> D-Xylulose 5-phosphate. Reaction R01529 (ASB7_08740), as in step 4 of module M00007.
5. From the product of step 3: D-Ribulose 5-phosphate <=> D-Ribose 5-phosphate. Reaction R01056 (ASB7_11340), as in step 5 of module M00007.
6. D-Ribose 5-phosphate + D-Xylulose 5-phosphate <=> Sedoheptulose 7-phosphate + D-Glyceraldehyde 3-phosphate. Reaction R01641 (ASB7_13420), as in step 3 of module M00007.
7. Sedoheptulose 7-phosphate + D-Glyceraldehyde 3-phosphate <=> D-Erythrose 4-phosphate + D-Fructose 6-phosphate. Reaction R08575 (tal), as in step 2 of module M00007.
8. D-Erythrose 4-phosphate + D-Xylulose 5-phosphate <=> D-Fructose 6-phosphate + D-Glyceraldehyde 3-phosphate. Reaction R01067 (ASB7_13420), as in step 1 of module M00007.
9. D-Fructose 6-phosphate <=> alpha-D-Glucose 6-phosphate. alpha-D-Glucose 6-phosphate <=> D-Fructose 6-phosphate (R13199, EC 5.3.1.9). Catalysed by glucose-6-phosphate isomerase: pgi (ASB7_14460).
10. alpha-D-Glucose 6-phosphate <=> beta-D-Glucose 6-phosphate (R02739, EC 5.3.1.9). Catalysed by glucose-6-phosphate isomerase: pgi.

Further reactions
  D-Fructose 1,6-bisphosphate <=> D-Glyceraldehyde 3-phosphate. D-Fructose 1,6-bisphosphate <=> Glycerone phosphate + D-Glyceraldehyde 3-phosphate (R01068, EC 4.1.2.13). Catalysed by fructose-bisphosphate aldolase, class II: fba (ASB7_12830).
  D-Ribose 5-phosphate <=> 5-Phospho-alpha-D-ribose 1-diphosphate. ATP + D-Ribose 5-phosphate <=> AMP + 5-Phospho-alpha-D-ribose 1-diphosphate (R01049, EC 2.7.6.1). Catalysed by ribose-phosphate pyrophosphokinase: prs (ASB7_11200).
  D-Fructose 1,6-bisphosphate => D-Fructose 6-phosphate. D-Fructose 1,6-bisphosphate + H2O <=> D-Fructose 6-phosphate + Orthophosphate (R00762, EC 3.1.3.11). Catalysed by fructose-1,6-bisphosphatase I: fbp (ASB7_01640).
  alpha-D-Glucose 6-phosphate <=> beta-D-Fructose 6-phosphate (R02740, EC 5.3.1.9). Catalysed by glucose-6-phosphate isomerase: pgi.
  D-Glucono-1,5-lactone => D-Gluconic acid. D-Glucono-1,5-lactone + H2O <=> D-Gluconic acid (R01519, EC 3.1.1.17). Catalysed by gluconolactonase: ASB7_09950.
  alpha-D-Ribose 1-phosphate <=> D-Ribose 5-phosphate (R01057, EC 5.4.2.2). Catalysed by phosphomannomutase / phosphoglucomutase: algC (ASB7_12630).

Modules complete in this genome
  PRPP biosynthesis, ribose-5P => PRPP (M00005)
  Pentose phosphate pathway, non-oxidative phase, fructose-6P => ribose-5P (M00007)
  Entner-Doudoroff pathway, glucose-6P => glyceraldehyde-3P + pyruvate (M00008)
